Protoheme biosynthesis in Beta vulgaris subsp. vulgaris

Class: Porphyrin-containing compound metabolism. Proteins placed by automatic annotation (unreviewed entries).

Sub-pathway: protoheme from protoporphyrin-IX
Step 1 of 1: protoporphyrin ferrochelatase (EC 4.98.1.1). Genes: BVRB_2g033330 (A0A0J8CWK4)
  heme b + 2 H(+) = protoporphyrin IX + Fe(2+) [RHEA:22584]
